L-leucine degradation in Vicugna pacos

Class: Amino-acid degradation. Proteins placed by automatic annotation (unreviewed entries).

Sub-pathway: (S)-3-hydroxy-3-methylglutaryl-CoA from 3-isovaleryl-CoA
Step 1 of 3: isovaleryl-CoA dehydrogenase (EC 1.3.8.4); short-chain acyl-CoA dehydrogenase (EC 1.3.8.1). Genes: IVD (A0A6I9I1H2)
  3-methylbutanoyl-CoA + oxidized [electron-transfer flavoprotein] + H(+) = 3-methylbut-2-enoyl-CoA + reduced [electron-transfer flavoprotein] [RHEA:12276]
  hexanoyl-CoA + oxidized [electron-transfer flavoprotein] + H(+) = (2E)-hexenoyl-CoA + reduced [electron-transfer flavoprotein] [RHEA:43464]
  pentanoyl-CoA + oxidized [electron-transfer flavoprotein] + H(+) = (2E)-pentenoyl-CoA + reduced [electron-transfer flavoprotein] [RHEA:43456]
  butanoyl-CoA + oxidized [electron-transfer flavoprotein] + H(+) = (2E)-butenoyl-CoA + reduced [electron-transfer flavoprotein] [RHEA:24004]
Step 2 of 3: methylcrotonoyl-CoA carboxylase (EC 6.4.1.4). Genes: MCCC2 (A0A6I9HW08)
  3-methylbut-2-enoyl-CoA + hydrogencarbonate + ATP = 3-methyl-(2E)-glutaconyl-CoA + ADP + phosphate + H(+) [RHEA:13589]
